Siroheme biosynthesis in Halobacterium hubeiense

Class: Porphyrin-containing compound metabolism. Proteins placed by automatic annotation (unreviewed entries).

Sub-pathway: sirohydrochlorin from precorrin-2
Step 1 of 1: precorrin-2 dehydrogenase (EC 1.3.1.76). Genes: sirC (HHUB_3078, A0A0U5CZV5)
  precorrin-2 + NAD(+) = sirohydrochlorin + NADH + 2 H(+) [RHEA:15613]
